Organism: Dysgonomonas gadei ATCC BAA-286
Category: Metabolite Pathway / Metabolic
Propagated by homology from SMP0000983

Summary
The glyoxylate cycle starts with the interaction of Acetyl-Coa with a water molecule and Oxalacetic acid interact through a Citrate synthase resulting in a release of a coenzyme a and citric acid. The citric acid gets dehydrated through a citrate hydro-lyase resulting in the release of a water molecule and cis-Aconitic acid. The cis-Aconitic acid is then hydrated in an reversible reaction through an aconitate hydratase resulting in an Isocitric acid. The isocitric acid then interacts in a reversible reaction through isocitrate lyase resulting in the release of a succinic acid and a glyoxylic acid. The glyoxylic acid then reacts in a reversible reaction with an acetyl-coa, and a water molecule in a reversible reaction, resulting in a release of a coenzyme A, a hydrogen ion and an L-malic acid. The L-malic acid interacts in a reversible reaction through a NAD driven malate dehydrogenase resulting in the release of NADH, a hydrogen ion and an Oxalacetic acid.

Genes in the diagram
HMPREF9455_02395, HMPREF9455_01035, leuC, HMPREF9455_01032, mdh, HMPREF9455_00204

Compounds and other labels in the diagram
Acetyl-CoA; cis-Aconitic acid; Citric acid; Coenzyme A; Glyoxylic acid; Hydrogen Ion; Hydroxypropanedioic acid; Isocitric acid; L-Malic acid; Malate ; NAD; NADH; Oxalacetic acid; Succinic acid; trans-Aconitic acid; Water

Reactions among these elements
1. Oxalacetic acid => Citric acid
2. cis-Aconitic acid => trans-Aconitic acid

Pathway: Secondary Metabolites: Glyoxylate Cycle (SMP0645103)